Toluene degradation - Serratia odorifera
KEGG pathway sof00623
Organism: Serratia odorifera (Prokaryotes > Bacteria > Enterobacteria > Serratia)
Projected from a reference pathway through KEGG orthologs, so not all of it need apply to this organism.
Class: Metabolism > Xenobiotics biodegradation and metabolism

## Reactions
* Benzyl alcohol => Benzaldehyde. Benzyl alcohol + NAD+ <=> Benzaldehyde + NADH + H+ (R01763, EC 1.1.1.90). Catalysed by aryl-alcohol dehydrogenase: xylB_3 (NCTC11214_05487).
* 3-Chloro-2-methyldienelactone => 3-Chloro-2-methylmaleylacetate. 3-Chloro-2-methyldienelactone + H2O <=> 3-Chloro-2-methylmaleylacetate (R09220, EC 3.1.1.45). Catalysed by carboxymethylenebutenolidase: clcD_1 (NCTC11214_02039), clcD_2 (NCTC11214_04479).
* 2-Chloro-5-methyl-cis-dienelactone => 2-Chloro-5-methylmaleylacetate. 2-Chloro-5-methyl-cis-dienelactone + H2O <=> 2-Chloro-5-methylmaleylacetate (R09222, EC 3.1.1.45). Catalysed by carboxymethylenebutenolidase: clcD_1, clcD_2.
